Phytohormone action > cytokinin > perception and signal transduction > B-type ARR response activator
Zea mays, MapMan bin assignment (PLAZA 5.0)

Identifier: 11.4.2.4
Parent bin: Phytohormone action > cytokinin > perception and signal transduction

Genes assigned to this bin (7):
LOC541638, LOC541639, LOC541636, LOC100285939, LOC100191412, LOC103638799, LOC100274010
